# Novobiocin biosynthesis - Guyparkeria sp. TX1
KEGG pathway guy00401
Organism: Guyparkeria sp. TX1
The steps and any description are KEGG's general ones. This genome's genes are matched to them by orthology.
Only part of this genome's gene assignments is listed here.
Class: Metabolism > Biosynthesis of other secondary metabolites

Reactions:
L-Tyrosine <=> 3-(4-Hydroxyphenyl)pyruvate. L-Tyrosine + 2-Oxoglutarate <=> 3-(4-Hydroxyphenyl)pyruvate + L-Glutamate (R00734, EC 2.6.1.9). Catalysed by histidinol-phosphate aminotransferase: hisC (VWP12_08835), hisC (VWP12_10150).
